Purine biosynthesis in Siccibacter colletis YSD YN2

Genome GCF_025914095.1 (Gammaproteobacteria); 17 of 20 orthologous groups present.

- PurF, Glutamine phosphoribosylpyrophosphate amidotransferase (COG0034; EC 2.4.2.14): KFZ77_RS13710 (WP_031520532.1, 505 aa)
- PurD, Phosphoribosylamine-glycine ligase (COG0151; EC 6.3.4.13): KFZ77_RS17945 (WP_031522813.1, 430 aa)
- PurN, Folate-dependent phosphoribosylglycinamide formyltransferase (COG0299; EC 2.1.2.2): KFZ77_RS14240 (WP_031520362.1, 212 aa)
- PurT, Formate-dependent phosphoribosylglycinamide formyltransferase (COG0027; EC 2.1.2.-): KFZ77_RS11660 (WP_264384284.1, 392 aa)
- PurU, Formyltetrahydrofolate hydrolase (COG0788; EC 3.5.1.10): KFZ77_RS10885 (WP_031523638.1, 280 aa)
- PurL1, Phosphoribosylformylglycinamidine (FGAM) synthase, synthetase domain (COG0046; EC 6.3.5.3): KFZ77_RS14490 (WP_264384586.1, 1295 aa)
- PurL2, Phosphoribosylformylglycinamidine (FGAM) synthase, glutamine amidotransferase domain (COG0047; EC 6.3.5.3): KFZ77_RS14490 (WP_264384586.1, 1295 aa)
- PurM, Phosphoribosylaminoimidazole (AIR) synthetase (COG0150; EC 6.3.3.1): KFZ77_RS14235 (WP_264384564.1, 345 aa)
- PurK, Phosphoribosylaminoimidazole carboxylase (NCAIR synthetase) (COG0026; EC 6.3.4.18): KFZ77_RS04965 (WP_264385602.1, 356 aa)
- PurE, Phosphoribosylcarboxyaminoimidazole (NCAIR) mutase (COG0041; EC 5.4.99.18): KFZ77_RS04970 (WP_031524420.1, 169 aa)
- PurC, Phosphoribosylaminoimidazole-succinocarboxamide (SAICAR) synthase (COG0152; EC 6.3.2.6): KFZ77_RS14170 (WP_031520385.1, 237 aa)
- PurB, Adenylosuccinate lyase (COG0015; EC 4.3.2.2): KFZ77_RS07560 (WP_264385879.1, 456 aa)
- PurH, Phosphoribosylaminoimidazolecarboxamide formyltransferase (AICAR transformylase) (COG0138; EC 2.1.2.3): KFZ77_RS17940 (WP_264384969.1, 529 aa)
- PurA, Adenylosuccinate synthase (COG0104; EC 6.3.4.4): KFZ77_RS17280 (WP_031521572.1, 432 aa)
- GuaB, IMP dehydrogenase/GMP reductase (COG0516; EC 1.1.1.205): KFZ77_RS03565 (WP_031518546.1, 347 aa), KFZ77_RS14270 (WP_031520351.1, 488 aa)
- GuaA1, GMP synthase, glutamine amidotransferase domain (COG0518; EC 6.3.5.2): KFZ77_RS14265 (WP_264384567.1, 525 aa)
- GuaA2, GMP synthase, PP-ATPase domain/subunit (COG0519; EC 6.3.5.2): KFZ77_RS14265 (WP_264384567.1, 525 aa)
Not found in this genome: PurS (COG1828), PurP (COG1759), PurO (COG3363)
